Organism: Solanum melongena
Source: EggplantCyc enzyme list, placed on PMN pathways by enzyme name (computationally predicted pathway/genome database)

Steps:
1. oleoyl-CoA + a glycerolipid <=> a [glycerolipid]-oleate + coenzyme A (EC 2.3.1.23)
   no enzyme is linked to this step in the database
2. a [glycerolipid]-oleate + 2 reduced ferredoxin [iron-sulfur] cluster + dioxygen + 2 H+ => a [glycerolipid]-linoleate + 2 oxidized ferredoxin [iron-sulfur] cluster + 2 H2O (EC 1.14.19.23)
   no enzyme is linked to this step in the database
3. a [glycerolipid]-oleate + 2 ferrocytochrome b5 + dioxygen + 2 H+ => a [glycerolipid]-linoleate + 2 ferricytochrome b5 + 2 H2O (EC 1.14.19.22)
   enzyme: oleoyl-lipid 12-desaturase, encoded by SME2.5_02762.1_G00008.1, SME2.5_02899.1_G00001.1, SME2.5_06509.1_G00002.1, SME2.5_06773.1_G00003.1, SME2.5_06773.1_G00004.1, SME2.5_06773.1_G00005.1, SME2.5_06773.1_G00006.1, SME2.5_09310.1_G00002.1, SME2.5_01466.1_G00005.1, SME2.5_00016.1_G00008.1, SME2.5_11752.1_G00001.1
   follows step 1
4. a [glycerolipid]-linoleate + coenzyme A => linoleoyl-CoA + a glycerolipid (EC 2.3.1.23)
   no enzyme is linked to this step in the database
   follows step 2

Genes (11): SME2.5_02762.1_G00008.1, SME2.5_02899.1_G00001.1, SME2.5_06509.1_G00002.1, SME2.5_06773.1_G00003.1, SME2.5_06773.1_G00004.1, SME2.5_06773.1_G00005.1, SME2.5_06773.1_G00006.1, SME2.5_09310.1_G00002.1, SME2.5_01466.1_G00005.1, SME2.5_00016.1_G00008.1, SME2.5_11752.1_G00001.1

Pathway name: linoleate biosynthesis I (plants)

Identifier: PWY-5995
Pathway class: Linoleate Biosynthesis
Linked pathways: oleoyl-CoA -> oleate biosynthesis I (plants); a [glycerolipid]-linoleate -> α-linolenate biosynthesis I (plants and red algae)
Evidence in the reference record: curator inference

Summary (from the reference record of this pathway):
Linoleate (18:2) is a polyunsaturated fatty acid that is abundant in many vegetable oils, especially safflower and sunflower oils. It is an essential dietary requirement for all mammals that lack the delta12 desaturase that produces it. Linolenate (18:3), a further desaturated form from linoleate is the precursor of plant hormone jasmonic acids. Linoleate is derived from oleate (18:1). The second double bound was inserted after oleate is attached to lipids (see glycolipid desaturation, phospholipid desaturation). As depicted here, free oleate after released from oleoyl-[acp], is activated as oleoyl-CoA. Oleoyl-CoA is then incorporated into lipids and is further desaturated to linoleoyl groups.
